A KEGG organism pathway
Organism: Sturnus vulgaris (common starling) (Eukaryotes > Animals > Birds > Passeriformes)
The steps and any description are KEGG's general ones. This genome's genes are matched to them by orthology.

Interactions and regulation (reference wiring, genes placed by orthology):
Key: -> activation, -| inhibition, => induced expression, =| repressed expression, --- binding, -+- dissociation, ..> indirect effect, -/- lost interaction, ... state change.
GSK3B -| CCND1/CCND2/CCND3 (phosphorylation)
the complex of RBL1 + E2F5/E2F4 + TFDP1/TFDP2 =| MYC
MYC -| ZBTB17
ZBTB17 => 106860332 [CDKN2B]
106860332 [CDKN2B] -| the complex of CDK4/CDK6 + CCND1/CCND2/CCND3
the complex of CDK4/CDK6 + CCND1/CCND2/CCND3 -| RBL1/RBL2; RB1 (phosphorylation)
RBL1/RBL2 -+- the complex of TFDP1/TFDP2 + E2F5/E2F4
RB1 -+- the complex of TFDP1/TFDP2 + E2F1/E2F2/E2F3
the complex of TFDP1/TFDP2 + E2F1/E2F2/E2F3 => CCNE2/CCNE1
the complex of SMAD4 + SMAD2/SMAD3 => 106860332 [CDKN2B]; CDKN1A
the complex of SMAD4 + SMAD2/SMAD3 =| MYC
CDKN1A -| the complex of CDK4/CDK6 + CCND1/CCND2/CCND3; CCNE2/CCNE1; CCNA2/CCNA1
CCNE2/CCNE1 -| CDKN1B/CDKN1C; RB1 (phosphorylation)
CDKN1B/CDKN1C --- the complex of CDK4/CDK6 + CCND1/CCND2/CCND3
CDKN1B/CDKN1C -| CCNA2/CCNA1
CCNA2/CCNA1 -| CDC6; RB1; E2F1/E2F2/E2F3; FZR1 (phosphorylation)
TGFB2/TGFB3 -> SMAD2/SMAD3 (indirect effect)
the complex of SKP1/CUL1/RBX1 + SKP2 -| CDKN1B/CDKN1C; CDKN1A (ubiquitination)
MDM2 -| RB1
ATM/ATR -> CHEK1/CHEK2 (phosphorylation)
CHEK1/CHEK2 -| CDC25A; 106857626 [CDC25B] (phosphorylation)
CDC25A -> CDK4/CDK6; CDK1 (dephosphorylation)
106857626 [CDC25B] -> CDK1 (dephosphorylation)
TTK -> MAD1L1 (phosphorylation)
MAD1L1 -> MAD2L1/MAD2L2
CDKN2C -| the complex of CDK4/CDK6 + CCND1/CCND2/CCND3
GADD45G/GADD45B/GADD45A -> PCNA
GADD45G/GADD45B/GADD45A -| CCNB2/CCNB3
PCNA -| the complex of CDK4/CDK6 + CCND1/CCND2/CCND3
SFN -| CCNB2/CCNB3
BUB1 --- BUB3
YWHAZ group (YWHAZ, YWHAB, YWHAQ, YWHAE, YWHAG, YWHAH) --- 106857626 [CDC25B]
the complex of BUB1B + MAD2L1/MAD2L2 + BUB3 -| ANAPC1 group (ANAPC1, ANAPC2, CDC27, ANAPC4, ANAPC5, CDC16, ANAPC7, CDC23, ANAPC10, ANAPC11, CDC26, ANAPC13, ANAPC15, ANAPC16)
the complex of CDC20 + ANAPC1 group -| PTTG1 (ubiquitination)
the complex of CDC20 + ANAPC1 group -> the complex of FZR1 + ANAPC1 group (indirect effect)
the complex of FZR1 + ANAPC1 group -| PLK1 (ubiquitination)
PLK1 -> 106857626 [CDC25B] (phosphorylation)
the complex of CDK7 + CCNH -> CDK1 (phosphorylation)
the complex of CDK1 + CCNA2/CCNA1 phosphorylates RB1
the complex of CDK1 + CCNB2/CCNB3 -> PLK1 (phosphorylation)
the complex of SKP1/CUL1/RBX1 + SKP2 -| CCNE2/CCNE1 (ubiquitination)
ABL1 --- RB1
HDAC2/HDAC1 --- RB1
WEE2/WEE1 -| CDK1 (phosphorylation)
CDKN1A -| FBXO5 (indirect effect)
the complex of FBXO5 + ANAPC1 group -| FZR1
CDC14B/CDC14A -> the complex of FZR1 + ANAPC1 group (dephosphorylation)

Genes:
CDK1 (106856764): cyclin-dependent kinase 1 [K02087; EC 2.7.11.22, 2.7.11.23]
CDK4 (106862647): cyclin-dependent kinase 4 [K02089; EC 2.7.11.22]
CDK6 (106852783): cyclin-dependent kinase 6 [K02091; EC 2.7.11.22]
BUB1 (106865142): mitotic checkpoint serine/threonine-protein kinase BUB1 [K02178; EC 2.7.11.1]
BUB3 (106855188): cell cycle arrest protein BUB3 [K02180]
CDK7 (106856222): cyclin-dependent kinase 7 isoform X1 [K02202; EC 2.7.11.22, 2.7.11.23]
MCM5 (106861088): DNA replication licensing factor MCM5 [K02209; EC 5.6.2.3]
MCM4 (106851971): DNA replication licensing factor MCM4 [K02212; EC 5.6.2.3]
CDC6 (106858627): cell division control protein 6 [K02213]
CDC7 (106857822): cell division cycle 7-related protein kinase [K02214; EC 2.7.11.1]
CHEK1 (106860748): serine/threonine-protein kinase Chk1 [K02216; EC 2.7.11.1]
MAD2L1 (106859428): mitotic spindle assembly checkpoint protein MAD2 [K02537]
MCM2 (106850222): DNA replication licensing factor MCM2 [K02540; EC 5.6.2.3]
MCM3 (106851149): DNA replication licensing factor MCM3 [K02541; EC 5.6.2.3]
MCM6 (106849902): DNA replication licensing factor MCM6 [K02542; EC 5.6.2.3]
ORC1 (106849782): origin recognition complex subunit 1 [K02603]
ORC2 (106855055): origin recognition complex subunit 2 [K02604]
ORC3 (106854123): origin recognition complex subunit 3 [K02605]
ORC4 (106849884): origin recognition complex subunit 4 [K02606]
ORC5 (106848845): origin recognition complex subunit 5 [K02607]
ORC6 (106856372): origin recognition complex subunit 6 [K02608]
GSK3B (106860831): glycogen synthase kinase-3 beta isoform X1 [K03083; EC 2.7.11.26]
SKP1 (106862628): S-phase kinase-associated protein 1 isoform X1 [K03094]
CUL1 (106860687): cullin-1 isoform X1 [K03347]
ANAPC1 (106865223): anaphase-promoting complex subunit 1 isoform X1 [K03348]
ANAPC2 (106855948): anaphase-promoting complex subunit 2 [K03349]
CDC27 (106861205): cell division cycle protein 27 homolog isoform X1 [K03350]
ANAPC4 (106862475): anaphase-promoting complex subunit 4 isoform X1 [K03351]
ANAPC5 (106852396): anaphase-promoting complex subunit 5 [K03352]
CDC16 (106858438): cell division cycle protein 16 homolog [K03353]
ANAPC7 (106852372): anaphase-promoting complex subunit 7 [K03354]
CDC23 (106863762): cell division cycle protein 23 homolog [K03355]
ANAPC10 (106855696): anaphase-promoting complex subunit 10 [K03357]
ANAPC11 (106859938): anaphase-promoting complex subunit 11 [K03358]
CDC26 (106855964): anaphase-promoting complex subunit CDC26 [K03359]
CDC20 (106850650): cell division cycle protein 20 homolog [K03363]
FZR1 (106858013): fizzy-related protein homolog [K03364]
PPP2R1A (106864378): serine/threonine-protein phosphatase 2A regulatory subunit A [K03456]
RBX1 (106856936): E3 ubiquitin-protein ligase RBX1 [K03868; EC 2.3.2.32]
SKP2 (106852735): S-phase kinase-associated protein 2 isoform X1 [K03875]
MYC (106860585): myc proto-oncogene protein [K04377]
PPP2CB (106858340): serine\/threonine-protein phosphatase 2A catalytic subunit beta isoform [K04382; EC 3.1.3.16]
PPP2CA (106862627): serine\/threonine-protein phosphatase 2A catalytic subunit alpha isoform [K04382; EC 3.1.3.16]
GADD45G (106848923): growth arrest and DNA damage-inducible protein GADD45 gamma [K04402]
GADD45B (106857131): growth arrest and DNA damage-inducible protein GADD45 beta [K04402]
GADD45A (106862212): growth arrest and DNA damage-inducible protein GADD45 alpha [K04402]
EP300 (106856905): histone acetyltransferase p300 [K04498; EC 2.3.1.48]
CREBBP (106862892): CREB-binding protein isoform X1 [K04498; EC 2.3.1.48]
SMAD2 (106865043): mothers against decapentaplegic homolog 2 isoform X1 [K04500]
SMAD4 (106865058): mothers against decapentaplegic homolog 4 [K04501]
CCND1 (106854769): G1/S-specific cyclin-D1 [K04503]
RBL1 (106859195): retinoblastoma-like protein 1 isoform X1 [K04681]
E2F5 (106849853): transcription factor E2F5 [K04682]
E2F4 (106855766): transcription factor E2F4 [K04682]
TFDP1 (106858454): transcription factor Dp-1 isoform X1 [K04683]
106860332: cyclin-dependent kinase 4 inhibitor B-like [K04685]
ATM (106854003): serine-protein kinase ATM [K04728; EC 2.7.11.1]
PCNA (106862877): proliferating cell nuclear antigen [K04802]
106857626: M-phase inducer phosphatase 2-like [K05866; EC 3.1.3.48]
HDAC2 (106855013): histone deacetylase 2 [K06067; EC 3.5.1.98]
HDAC1 (106858814): LOW QUALITY PROTEIN: histone deacetylase 1 [K06067; EC 3.5.1.98]
RB1 (106848718): retinoblastoma-associated protein [K06618]
ABL1 (106851350): tyrosine-protein kinase ABL1 isoform X1 [K06619; EC 2.7.10.2]
E2F3 (106854206): transcription factor E2F3 isoform X1 [K06620]
CDKN2C (106849794): cyclin-dependent kinase inhibitor 2C [K06622]
CDKN1B (106855792): cyclin-dependent kinase inhibitor 1B [K06624]
CDKN1A (106851078): cyclin-dependent kinase inhibitor 1A [K06625]
CCNE2 (106855293): G1/S-specific cyclin-E1 [K06626]
CCNE1 (106856686): G1/S-specific cyclin-E1 [K06626]
CCNA2 (106859431): cyclin-A [K06627]
CCNA1 (106865357): cyclin-A [K06627]
CDC45 (106864806): cell division control protein 45 [K06628]
DBF4 (106852822): protein DBF4 [K06629]
YWHAE (106853322): 14-3-3 protein epsilon [K06630]
PLK1 (106859282): serine/threonine-protein kinase PLK1 [K06631; EC 2.7.11.21]
WEE2 (106849402): wee1-like protein kinase 2 isoform X1 [K06632; EC 2.7.11.1]
WEE1 (106853236): wee1-like protein kinase isoform X1 [K06632; EC 2.7.11.1]
CCNH (106863284): cyclin-H isoform X1 [K06634]
PTTG1 (106853847): securin [K06635]
SMC1B (106855565): structural maintenance of chromosome 1 [K06636]
BUB1B (106854804): mitotic checkpoint serine/threonine-protein kinase BUB1 beta [K06637; EC 2.7.11.1]
CDC14B (106848914): dual specificity protein phosphatase CDC14B isoform X1 [K06639; EC 3.1.3.16, 3.1.3.48]
CDC14A (106858423): dual specificity protein phosphatase CDC14A isoform X1 [K06639; EC 3.1.3.16, 3.1.3.48]
ATR (106854171): serine/threonine-protein kinase ATR isoform X1 [K06640; EC 2.7.11.1]
CHEK2 (106852403): serine/threonine-protein kinase Chk2 [K06641; EC 2.7.11.1]
PRKDC (106851955): DNA-dependent protein kinase catalytic subunit [K06642; EC 2.7.11.1]
MDM2 (106855290): E3 ubiquitin-protein ligase Mdm2 isoform X1 [K06643; EC 2.3.2.27]
SFN (106861871): stratifin [K06644]
CDC25A (106862796): M-phase inducer phosphatase 1 isoform X1 [K06645; EC 3.1.3.48]
SMC3 (106850856): structural maintenance of chromosome 3 (chondroitin sulfate proteoglycan 6) [K06669]
RAD21 (106849474): cohesin complex subunit SCC1 [K06670]
STAG1 (106849696): cohesin complex subunit SA-1/2 [K06671]
STAG2 (106859175): cohesin complex subunit SA-1/2 [K06671]
106862974: cohesin complex subunit SA-1/2 [K06671]
NIPBL (106852709): cohesin loading factor subunit SCC2 [K06672]
MAD1L1 (106849541): mitotic spindle assembly checkpoint protein MAD1 [K06679]
TTK (106849530): dual specificity protein kinase TTK [K08866; EC 2.7.12.1]
E2F2 (106861850): transcription factor E2F2 [K09389]
TFDP2 (106854162): transcription factor Dp-2 isoform X1 [K09392]
CDKN1C (106859788): cyclin-dependent kinase inhibitor 1C [K09993]
CCND2 (106849378): G1/S-specific cyclin-D2 [K10151]
CCND3 (106851012): G1/S-specific cyclin-D3 [K10152]
FBXO5 (106860493): F-box only protein 5 [K10292]
ZBTB17 (106860527): zinc finger and BTB domain-containing protein 17 [K10500]
CDT1 (106852025): chromatin licensing and DNA replication factor 1 [K10727]
ATRX (106853696): transcriptional regulator ATRX isoform X1 [K10779]
MAU2 (106859713): MAternally affected uncoordination [K11266]
PDS5A (106850036): sister chromatid cohesion protein PDS5 [K11267]
PDS5B (106861412): sister chromatid cohesion protein PDS5 [K11267]
ESCO1 (106850164): N-acetyltransferase [K11268; EC 2.3.1.-]
ESCO2 (106860371): N-acetyltransferase [K11268; EC 2.3.1.-]
DDX11 (106849403): probable ATP-dependent RNA helicase DDX11 isoform X1 [K11273; EC 5.6.2.7]
HDAC8 (106862190): histone deacetylase 8 isoform X1 [K11405; EC 3.5.1.98]
KNL1 (106854790): protein CASC5 [K11542]
NDC80 (106850183): kinetochore protein NDC80 [K11547]
106860561: kinetochore protein NDC80 [K11547]
SGO1 (106857356): shugoshin-like 1 [K11580]
PPP2R5E (106850208): serine/threonine-protein phosphatase 2A regulatory subunit B' [K11584]
PPP2R5C (106850548): serine/threonine-protein phosphatase 2A regulatory subunit B' [K11584]
PPP2R5A (106853572): serine/threonine-protein phosphatase 2A regulatory subunit B' [K11584]
PPP2R5D (106862729): serine/threonine-protein phosphatase 2A regulatory subunit B' [K11584]
ANAPC13 (106849686): anaphase-promoting complex subunit 13 [K12456]
TGFB2 (106853582): transforming growth factor beta-2 [K13376]
TGFB3 (106861616): transforming growth factor beta-3 [K13377]
MAD2L2 (106856431): mitotic spindle assembly checkpoint protein MAD2B [K13728]
YWHAZ (106855274): 14-3-3 protein zeta\/delta [K16197]
YWHAB (106857754): 14-3-3 protein beta\/alpha [K16197]
YWHAQ (106865121): 14-3-3 protein theta [K16197]
YWHAG (106853386): 14-3-3 protein gamma [K16198]
YWHAH (106864926): 14-3-3 protein eta [K16198]
RBL2 (106857115): retinoblastoma-like protein 2 [K16332]
E2F1 (106853078): transcription factor E2F1 [K17454]
CCNB2 (106851791): G2/mitotic-specific cyclin-B2 [K21770]
CCNB3 (106862165): G2/mitotic-specific cyclin-B3 [K21771]
TRIP13 (106853916): pachytene checkpoint protein 2 [K22399]
SMAD3 (106852157): mothers against decapentaplegic homolog 3 isoform X1 [K23605]
WAPL (106854207): wings apart-like protein [K25163]
ANAPC15 (106856627): anaphase-promoting complex subunit 15 isoform X1 [K25228]
ANAPC16 (106856723): anaphase-promoting complex subunit 16 [K25229]
MAD2L1BP (106853020): MAD2L1-binding protein [K26093]
MTBP (106849464): Mdm2-binding protein [K26116]
TICRR (106859236): Treslin [K26117]

This pathway is Cell cycle - Sturnus vulgaris (common starling).
KEGG pathway svg04110
Class: Cellular Processes > Cell growth and death
